Siroheme biosynthesis in Botrytis hyacinthi

Class: Porphyrin-containing compound metabolism. Proteins placed by automatic annotation (unreviewed entries).

Sub-pathway: sirohydrochlorin from precorrin-2
Step 1 of 1: precorrin-2 dehydrogenase (EC 1.3.1.76). Genes: BHYA_0354g00010 (A0A4Z1GDM6)
  precorrin-2 + NAD(+) = sirohydrochlorin + NADH + 2 H(+) [RHEA:15613]
